Gluconeogenesis in Listeria monocytogenes 10403S

Class: Carbohydrate biosynthesis. Proteins placed by automatic annotation (unreviewed entries).

Member: fructose-bisphosphatase (EC 3.1.3.11). Genes: fbp (LMRG_02253, A0A0H3GAG3)
  beta-D-fructose 1,6-bisphosphate + H2O = beta-D-fructose 6-phosphate + phosphate [RHEA:11064]
Member: glucose-6-phosphate isomerase (EC 5.3.1.9). Genes: pgi (LMRG_02712, A0A0H3GJV7)
  alpha-D-glucose 6-phosphate = beta-D-fructose 6-phosphate [RHEA:11816]
Member: triose-phosphate isomerase (EC 5.3.1.1). Genes: LMRG_00037 (A0A0H3GDQ8), tpiA (LMRG_01791, A0A0H3GIY7)
  D-glyceraldehyde 3-phosphate = dihydroxyacetone phosphate [RHEA:18585]
Member: L-serine ammonia-lyase (EC 4.3.1.17). Genes: LMRG_00960 (A0A0H3GD41)
  L-serine = pyruvate + NH4(+) [RHEA:19169]
